AGORA2 Schlesneria paludicola DSM 18645: Reactions with no subsystem
Organism: Schlesneria paludicola DSM 18645
19 reactions and 19 genes.

1. ATP synthase (four protons for one ATP), periplasmatic
   ADP [cytosol] + 4 H+ [periplasm] + phosphate [cytosol] -> ATP [cytosol] + H2O [cytosol] + 3 H+ [cytosol]

2. cytochrome oxidase bd (ubiquinol-8: 2 protons), periplasmatic
   2 H+ [cytosol] + 0.5 O2 [cytosol] + Ubiquinol-8 [cytosol] -> H2O [cytosol] + 2 H+ [periplasm] + Ubiquinone-8 [cytosol]

3. Fe2 NAD oxidoreductase
   2 Fe2+ + H+ + NAD+ <-> 2 Fe3+ + NADH  (cytosol)
   Genes: g.24393.CDS.2402 or g.24393.CDS.695

4. biomass397
   0.0030965 10-Formyltetrahydrofolate + 0.0030965 2-Demethylmenaquinone 8 + 0.0030965 5-Methyltetrahydrofolate + 0.0030965 acyl carrier protein + 0.025011 Peptidoglycan polymer (n subunits) + 0.0030965 Adenosylcobalamin + 0.42793 L-alanine + 0.0030965 S-Adenosyl-L-methionine + 0.2467 L-arginine + 0.20083 L-asparagine + 0.20083 L-aspartate + 40.1102 ATP + 0.0030965 calcium(2+) + 0.0030965 Chloride + 0.010648 cardiolipin (tetraoctadecanoyl, n-C18:0) + 0.010648 cardiolipin (14-methyl-hexadecanoyl, anteiso-C17) + 0.010648 cardiolipin (15-methyl-hexadecanoyl, iso-C17) + 0.0030965 CoA + 0.0030965 Co2+ + 0.025011 core oligosaccharide lipid A + 0.084104 CTP + 0.0030965 Cu2+ + 0.076146 L-cysteine + 0.014206 dATP + 0.017833 dCTP + 0.017833 dGTP + DNA replication + 0.02504 dTDP-L-rhamnose + 0.014206 dTTP + 0.0030965 FAD + 0.0030965 Fe2+ + 0.0030965 Fe3+ + 0.21909 L-glutamine + 0.21909 L-glutamate + 0.50987 Glycine + 0.0030965 Reduced glutathione + 0.13541 GTP + 35.5403 H2O + 0.079264 L-histidine + 0.2418 L-isoleucine + 0.0030965 potassium + 0.02504 KDO(2)-lipid IV(A) with laurate + 0.37539 L-leucine + 0.28544 L-lysine + 0.1278 L-methionine + 0.0030965 magnesium + 0.0030965 Mn2+ + 0.0030965 Menaquinone 8 + 0.0030965 NAD+ + 0.0030965 NADP+ + 0.010648 phosphatidylethanolamine (dioctadecanoyl, n-C18:0) + 0.010648 Phosphatidylethanolamine (14-methyl-hexadecanoyl, anteiso-C17) + 0.010648 Phosphatidylethanolamine (15-methyl-hexadecanoyl, iso-C17) + 0.010648 Phosphatidylglycerol (dioctadecanoyl, n-C18:0) + 0.010648 Phosphatidylglycerol (14-methyl-hexadecanoyl, anteiso-C17) + 0.010648 Phosphatidylglycerol (15-methyl-hexadecanoyl, iso-C17) + 0.15452 L-phenylalanine + 0.0030965 Protoheme + 0.18435 L-proline + Protein biosynthesis + 0.0030965 Putrescine + 0.0030965 Pyridoxal 5-phosphate + 0.0030965 Ubiquinone-8 + 0.0030965 Riboflavin + RNA transcription + 0.17946 L-serine + 0.0030965 Siroheme + 0.0030965 sulfate + 0.0030965 Spermidine + 0.0030965 5,6,7,8-Tetrahydrofolate + 0.0030965 Thiamine diphosphate + 0.21107 L-threonine + 0.047202 L-tryptophan + 0.12068 L-tyrosine + 0.025011 Undecaprenyl diphosphate + 0.090832 UTP + 0.35223 L-valine + 0.0030965 Zinc -> 0.025011 Peptidoglycan polymer (n-1 subunits) + 40 ADP + 0.0030965 apoprotein + Produced biomass + 0.0030965 Cobinamide + 0.0030965 5,6-Dimethylbenzimidazole + 40 H+ + 39.9969 phosphate + 0.4846 Diphosphate  (cytosol)

5. flavin reductase (NAD), EC 1.5.1.36, 1.5.1.41
   H+ + NADH + Riboflavin -> NAD+ + Reduced riboflavin  (cytosol)
   Genes: g.24393.CDS.555

6. hydrogenase (ubiquinone-8: 2 protons), periplasmatic
   Hydrogen [cytosol] + 2 H+ [cytosol] + Ubiquinone-8 [cytosol] -> 2 H+ [periplasm] + Ubiquinol-8 [cytosol]

7. Hydrogenase (Demethylmenaquinone-8: 2 protons), EC 1.12.99.6
   2-Demethylmenaquinone 8 + Hydrogen -> 2-Demethylmenaquinol 8  (cytosol)
   Genes: g.24393.CDS.7320 and g.24393.CDS.7797

8. NADH dehydrogenase (ubiquinone-8 ), EC 1.6.5.3
   H+ + NADH + Ubiquinone-8 -> NAD+ + Ubiquinol-8  (cytosol)
   Genes: g.24393.CDS.3980

9. NADH dehydrogenase (ubiquinone-8 & 3.5 protons), periplasmatic
   4.5 H+ [cytosol] + NADH [cytosol] + Ubiquinone-8 [cytosol] -> 3.5 H+ [periplasm] + NAD+ [cytosol] + Ubiquinol-8 [cytosol]

10. NADH dehydrogenase (demethylmenaquinone-8 & 0 protons), EC 1.6.5.3
   2-Demethylmenaquinone 8 + H+ + NADH -> 2-Demethylmenaquinol 8 + NAD+  (cytosol)
   Genes: g.24393.CDS.3980

11. nitrite Reductase (NADH), EC 1.7.1.15
   5 H+ + 3 NADH + Nitrite -> 2 H2O + 3 NAD+ + Ammonium  (cytosol)
   Genes: 1123242.3.8395_49.peg

12. Nitrite reductase (NADP), EC 1.7.1.4
   5 H+ + 3 NADPH + Nitrite -> 2 H2O + 3 NADP+ + Ammonium  (cytosol)
   Genes: 1123242.3.8395_49.peg

13. cytochrome-c oxidase (2 protons), EC 1.9.3.1
   2 Ferrocytochrome C + 2 H+ + 0.5 O2 -> 2 Ferricytochrome c + H2O  (cytosol)
   Genes: (g.24393.CDS.604 or g.24393.CDS.8006 or g.24393.CDS.7360) or (g.24393.CDS.7087 or g.24393.CDS.8549 or g.24393.CDS.624) or g.24393.CDS.7184 or g.24393.CDS.2550 or g.24393.CDS.2641 or (g.24393.CDS.7929 or g.24393.CDS.8224 or g.24393.CDS.654)

14. Cytochrome-c reductase (menaquinol 7: 3 protons), periplasmatic
   2 Ferricytochrome c [cytosol] + H+ [cytosol] + Menaquinol 7 [cytosol] <-> 2 Ferrocytochrome C [cytosol] + 3 H+ [periplasm] + Menaquinone 7 [cytosol]

15. cytochrome-c oxidase (H+/e- = 2), periplasmatic
   2 Ferrocytochrome C [cytosol] + 6 H+ [cytosol] + 0.5 O2 [cytosol] -> 2 Ferricytochrome c [cytosol] + H2O [cytosol] + 4 H+ [periplasm]

16. Cytochrome oxidase, proton pump (Menaquinol), periplasmatic
   4 H+ [cytosol] + Menaquinol 8 [cytosol] + 0.5 O2 [cytosol] -> H2O [cytosol] + 4 H+ [periplasm] + Menaquinone 8 [cytosol]

17. Hydrogenase (menaquinone8: 2 protons), periplasmatic
   Hydrogen [cytosol] + 2 H+ [cytosol] + Menaquinone 8 [cytosol] -> 2 H+ [periplasm] + Menaquinol 8 [cytosol]

18. cytochrome oxidase bd (menaquinol-8: 2 protons), periplasmatic
   2 H+ [cytosol] + Menaquinol 8 [cytosol] + 0.5 O2 [cytosol] -> H2O [cytosol] + 2 H+ [periplasm] + Menaquinone 8 [cytosol]

19. NADH dehydrogenase (menaquinone-8 & 0 protons), EC 1.6.5.3
   H+ + Menaquinone 8 + NADH -> Menaquinol 8 + NAD+  (cytosol)
   Genes: g.24393.CDS.3980

Genes: g.24393.CDS.604, g.24393.CDS.8006, g.24393.CDS.7360, g.24393.CDS.7087, g.24393.CDS.8549, g.24393.CDS.624, g.24393.CDS.7184, g.24393.CDS.2550, g.24393.CDS.2641, g.24393.CDS.7929, g.24393.CDS.8224, g.24393.CDS.654, g.24393.CDS.2402, g.24393.CDS.695, g.24393.CDS.555, g.24393.CDS.7320, g.24393.CDS.7797, g.24393.CDS.3980, 1123242.3.8395_49.peg